serine racemization

Organism: Capsicum annuum
Source: CannuumCyc enzyme list, placed on PMN pathways by enzyme name (computationally predicted pathway/genome database)

Reaction steps:
1. L-serine <=> D-serine (EC 5.1.1.10, 5.1.1.18; 5.1.1.18-RXN)
   enzyme: serine racemase, encoded by CA01g34120, CA01g34140

Genes (2): CA01g34120, CA01g34140

Identifier: PWY-8140
Pathway class: Other Amino Acid Biosynthesis
Evidence in the reference record: experimental
